Organism: Avicennia marina
Source: MapMan bin assignment (PLAZA 5.0)

Genes assigned to this bin (1):
- MSTRG.9132

MapMan bin: RNA processing > pre-mRNA splicing > U1/U2/U4/U5-associated Sm accessory ribonucleoprotein complex > component Sm-F
Identifier: 16.2.2.6
Parent bin: RNA processing > pre-mRNA splicing > U1/U2/U4/U5-associated Sm accessory ribonucleoprotein complex
